Riboflavin biosynthesis in Saccharothrix saharensis

Class: Cofactor biosynthesis. Proteins placed by automatic annotation (unreviewed entries).

Sub-pathway: 2-hydroxy-3-oxobutyl phosphate from D-ribulose 5-phosphate
Step 1 of 1: 3,4-dihydroxy-2-butanone-4-phosphate synthase (EC 4.1.99.12); GTP cyclohydrolase II (EC 3.5.4.25). Genes: ribBA (FHX81_6640, A0A543JMY0)
  D-ribulose 5-phosphate = (2S)-2-hydroxy-3-oxobutyl phosphate + formate + H(+) [RHEA:18457]
  GTP + 4 H2O = 2,5-diamino-6-hydroxy-4-(5-phosphoribosylamino)-pyrimidine + formate + 2 phosphate + 3 H(+) [RHEA:23704]

Sub-pathway: 5-amino-6-(D-ribitylamino)uracil from GTP
Step 1 of 4: GTP cyclohydrolase II (EC 3.5.4.25). Genes: ribA (FHX81_1291, A0A543J840), ribA (FHX81_3185, A0A543JDH2)
  GTP + 4 H2O = 2,5-diamino-6-hydroxy-4-(5-phosphoribosylamino)-pyrimidine + formate + 2 phosphate + 3 H(+) [RHEA:23704]
Step 2 of 4: diaminohydroxyphosphoribosylaminopyrimidine deaminase (EC 3.5.4.26); 5-amino-6-(5-phosphoribosylamino)uracil reductase (EC 1.1.1.193). Genes: FHX81_6638 (A0A543JN44)
  2,5-diamino-6-hydroxy-4-(5-phosphoribosylamino)-pyrimidine + H2O + H(+) = 5-amino-6-(5-phospho-D-ribosylamino)uracil + NH4(+) [RHEA:21868]
  5-amino-6-(5-phospho-D-ribitylamino)uracil + NADP(+) = 5-amino-6-(5-phospho-D-ribosylamino)uracil + NADPH + H(+) [RHEA:17845]

Sub-pathway: riboflavin from 2-hydroxy-3-oxobutyl phosphate and 5-amino-6-(D-ribitylamino)uracil
Step 1 of 2: 6,7-dimethyl-8-ribityllumazine synthase (EC 2.5.1.78). Genes: ribH (FHX81_6641, A0A543JMY5)
  (2S)-2-hydroxy-3-oxobutyl phosphate + 5-amino-6-(D-ribitylamino)uracil = 6,7-dimethyl-8-(1-D-ribityl)lumazine + phosphate + 2 H2O + H(+) [RHEA:26152]
